Organism: Davidia involucrata
Source: MapMan bin assignment (PLAZA 5.0)

Genes assigned to this bin (2):
- Dinv08000
- Dinv28524

MapMan bin: Coenzyme metabolism > iron-sulfur cluster assembly machinery > plastid-to-cytosol iron-sulfur cluster transfer > transfer factor (NEET)
Identifier: 7.11.4.1
Parent bin: Coenzyme metabolism > iron-sulfur cluster assembly machinery > plastid-to-cytosol iron-sulfur cluster transfer
